Archaeosine-tRNA biosynthesis in Archaeoglobus veneficus SNP6

Class: tRNA modification. Proteins placed by automatic annotation (unreviewed entries).

Member: tRNA-guanine(15) transglycosylase (EC 2.4.2.48). Genes: tgtA (Arcve_0758, F2KRL1)
  guanosine(15) in tRNA + 7-cyano-7-carbaguanine = 7-cyano-7-carbaguanosine(15) in tRNA + guanine [RHEA:43164]
Other members. Genes: Arcve_0757 (F2KRL0)
